Organism: Saccharopolyspora phatthalungensis. Proteins placed by automatic annotation (unreviewed entries).

Member: phosphoenolpyruvate carboxykinase (GTP) (EC 4.1.1.32). Genes: pckG (BJ970_001922, A0A840Q6Q6)
  oxaloacetate + GTP = phosphoenolpyruvate + GDP + CO2 [RHEA:10388]
Member: fructose-bisphosphatase (EC 3.1.3.11). Genes: BJ970_001001 (A0A840Q0E4)
  beta-D-fructose 1,6-bisphosphate + H2O = beta-D-fructose 6-phosphate + phosphate [RHEA:11064]
Member: fructose-bisphosphatase (EC 3.1.3.11); fructose-bisphosphate aldolase (EC 4.1.2.13). Genes: fbp (BJ970_003595, A0A840Q8J3), fbp (BJ970_005065, A0A840QCG8)
  beta-D-fructose 1,6-bisphosphate + H2O = beta-D-fructose 6-phosphate + phosphate [RHEA:11064]
  beta-D-fructose 1,6-bisphosphate = D-glyceraldehyde 3-phosphate + dihydroxyacetone phosphate [RHEA:14729]
Member: pyruvate, water dikinase (EC 2.7.9.2). Genes: BJ970_003544 (A0A840Q831), BJ970_005103 (A0A840QG34)
  pyruvate + ATP + H2O = phosphoenolpyruvate + AMP + phosphate + 2 H(+) [RHEA:11364]
Member: triose-phosphate isomerase (EC 5.3.1.1). Genes: tpiA (BJ970_000233, A0A840Q1T4)
  D-glyceraldehyde 3-phosphate = dihydroxyacetone phosphate [RHEA:18585]
Member: pyruvate carboxylase (EC 6.4.1.1). Genes: BJ970_002982 (A0A840Q9W4)
  hydrogencarbonate + pyruvate + ATP = oxaloacetate + ADP + phosphate + H(+) [RHEA:20844]

Pathway: gluconeogenesis (carbohydrate biosynthesis) in Saccharopolyspora phatthalungensis.
